Organism: Sphingobium xenophagum. Proteins placed by automatic annotation (unreviewed entries).

Sub-pathway: formaldehyde from methylamine
Step 1 of 1: methylamine dehydrogenase (amicyanin) (EC 1.4.9.1). Genes: MBESOW_P3675 (A0A249MY66)
  2 oxidized [amicyanin] + methylamine + H2O = 2 reduced [amicyanin] + formaldehyde + NH4(+) + 2 H(+) [RHEA:30207]

Not placed at a step:
Other members. Genes: MBESOW_P3677 (A0A401J718)

Pathway: methylamine degradation (one-carbon metabolism) in Sphingobium xenophagum.
